Terpenoid backbone biosynthesis - Megalodesulfovibrio gigas
KEGG pathway dgg00900
Organism: Megalodesulfovibrio gigas (Prokaryotes > Bacteria > Thermodesulfobacteriota > Megalodesulfovibrio)
Genes are placed on KEGG's reference pathway by orthology. The organism may not use every step.
Class: Metabolism > Metabolism of terpenoids and polyketides

C5 isoprenoid biosynthesis, non-mevalonate pathway (module M00096, complete in this genome)
1. D-Glyceraldehyde 3-phosphate + Pyruvate <=> 1-Deoxy-D-xylulose 5-phosphate. Pyruvate + D-Glyceraldehyde 3-phosphate <=> 1-Deoxy-D-xylulose 5-phosphate + CO2 (R05636, EC 2.2.1.7). Catalysed by 1-deoxy-D-xylulose-5-phosphate synthase: DGI_2795.
2. 1-Deoxy-D-xylulose 5-phosphate => 2-C-Methyl-D-erythritol 4-phosphate. 2-C-Methyl-D-erythritol 4-phosphate + NADP+ <=> 1-Deoxy-D-xylulose 5-phosphate + NADPH + H+ (R05688, EC 1.1.1.267). Catalysed by 1-deoxy-D-xylulose-5-phosphate reductoisomerase: DGI_3408.
3. 2-C-Methyl-D-erythritol 4-phosphate => 4-(Cytidine 5'-diphospho)-2-C-methyl-D-erythritol. 2-C-Methyl-D-erythritol 4-phosphate + CTP <=> 4-(Cytidine 5'-diphospho)-2-C-methyl-D-erythritol + Diphosphate (R05633, EC 2.7.7.60). Catalysed by 2-C-methyl-D-erythritol 4-phosphate cytidylyltransferase / 2-C-methyl-D-erythritol 2,4-cyclodiphosphate synthase: DGI_2785.
4. 4-(Cytidine 5'-diphospho)-2-C-methyl-D-erythritol => 2-Phospho-4-(cytidine 5'-diphospho)-2-C-methyl-D-erythritol. 4-(Cytidine 5'-diphospho)-2-C-methyl-D-erythritol + ATP <=> 2-Phospho-4-(cytidine 5'-diphospho)-2-C-methyl-D-erythritol + ADP (R05634, EC 2.7.1.148). Catalysed by 4-diphosphocytidyl-2-C-methyl-D-erythritol kinase: DGI_3392.
5. 2-Phospho-4-(cytidine 5'-diphospho)-2-C-methyl-D-erythritol => 2-C-Methyl-D-erythritol 2,4-cyclodiphosphate. 2-Phospho-4-(cytidine 5'-diphospho)-2-C-methyl-D-erythritol <=> 2-C-Methyl-D-erythritol 2,4-cyclodiphosphate + CMP (R05637, EC 4.6.1.12). Catalysed by 2-C-methyl-D-erythritol 4-phosphate cytidylyltransferase / 2-C-methyl-D-erythritol 2,4-cyclodiphosphate synthase: DGI_2785.
6. 2-C-Methyl-D-erythritol 2,4-cyclodiphosphate => 1-Hydroxy-2-methyl-2-butenyl 4-diphosphate. 2-C-Methyl-D-erythritol 2,4-cyclodiphosphate + 2 Reduced ferredoxin <=> 1-Hydroxy-2-methyl-2-butenyl 4-diphosphate + H2O + 2 Oxidized ferredoxin (R08689, EC 1.17.7.1). Catalysed by (E)-4-hydroxy-3-methylbut-2-enyl-diphosphate synthase: DGI_2800. Alternatively: 1-Hydroxy-2-methyl-2-butenyl 4-diphosphate + H2O + Oxidized flavodoxin <=> 2-C-Methyl-D-erythritol 2,4-cyclodiphosphate + Reduced flavodoxin (R10859, EC 1.17.7.3). Catalysed by (E)-4-hydroxy-3-methylbut-2-enyl-diphosphate synthase: DGI_2800.
7. 1-Hydroxy-2-methyl-2-butenyl 4-diphosphate => Isopentenyl diphosphate. 1-Hydroxy-2-methyl-2-butenyl 4-diphosphate + 2 Reduced ferredoxin + 2 H+ <=> Isopentenyl diphosphate + 2 Oxidized ferredoxin + H2O (R05884, EC 1.17.7.4). Catalysed by 4-hydroxy-3-methylbut-2-en-1-yl diphosphate reductase: DGI_1074.
8. Isopentenyl diphosphate <=> Dimethylallyl diphosphate (R01123, EC 5.3.3.2). Catalysed by isopentenyl-diphosphate Delta-isomerase: DGI_0334.

C10-C20 isoprenoid biosynthesis, bacteria (module M00364, complete in this genome)
1. Dimethylallyl diphosphate + Isopentenyl diphosphate => Geranyl diphosphate. Dimethylallyl diphosphate + Isopentenyl diphosphate <=> Diphosphate + Geranyl diphosphate (R01658, EC 2.5.1.1). Catalysed by geranylgeranyl diphosphate synthase, type II: DGI_2796.
2. Geranyl diphosphate + Isopentenyl diphosphate => trans,trans-Farnesyl diphosphate. Geranyl diphosphate + Isopentenyl diphosphate <=> Diphosphate + trans,trans-Farnesyl diphosphate (R02003, EC 2.5.1.10). Catalysed by geranylgeranyl diphosphate synthase, type II: DGI_2796.
3. trans,trans-Farnesyl diphosphate + Isopentenyl diphosphate => Geranylgeranyl diphosphate. trans,trans-Farnesyl diphosphate + Isopentenyl diphosphate <=> Diphosphate + Geranylgeranyl diphosphate (R02061, EC 2.5.1.29). Catalysed by geranylgeranyl diphosphate synthase, type II: DGI_2796.

Further reactions
- trans-Anhydromevalonate 5-phosphate => Isopentenyl phosphate. trans-Anhydromevalonate 5-phosphate <=> Isopentenyl phosphate + CO2 (R12895, EC 4.1.1.126). Catalysed by flavin prenyltransferase: DGI_1103.
- 1-Hydroxy-2-methyl-2-butenyl 4-diphosphate => Dimethylallyl diphosphate. Dimethylallyl diphosphate + 2 Oxidized ferredoxin + H2O <=> 1-Hydroxy-2-methyl-2-butenyl 4-diphosphate + 2 Reduced ferredoxin + 2 H+ (R08210, EC 1.17.7.4). Catalysed by 4-hydroxy-3-methylbut-2-en-1-yl diphosphate reductase: DGI_1074.
- trans,trans-Farnesyl diphosphate => di-trans,poly-cis-Undecaprenyl diphosphate. trans,trans-Farnesyl diphosphate + 8 Isopentenyl diphosphate <=> di-trans,poly-cis-Undecaprenyl diphosphate + 8 Diphosphate (R06447, EC 2.5.1.31). Catalysed by undecaprenyl diphosphate synthase: DGI_3410.
- trans,trans-Farnesyl diphosphate => all-trans-Octaprenyl diphosphate. trans,trans-Farnesyl diphosphate + 5 Isopentenyl diphosphate <=> all-trans-Octaprenyl diphosphate + 5 Diphosphate (R09248, EC 2.5.1.90). Catalysed by octaprenyl-diphosphate synthase: DGI_1402.

Modules complete in this genome
- C10-C20 isoprenoid biosynthesis, bacteria (M00364)
- C5 isoprenoid biosynthesis, non-mevalonate pathway (M00096)
